A KEGG organism pathway
Organism: Propionibacterium acidifaciens (Prokaryotes > Bacteria > Actinomycetota > Propionibacterium)
Genes are placed on KEGG's reference pathway by orthology. The organism may not use every step.

[Reactions]
  Dolichyl phosphate D-mannose + [Protein]-L-serine <=> Dolichyl phosphate + G13027 (R07620, EC 2.4.1.109). Catalysed by dolichyl-phosphate-mannose-protein mannosyltransferase: EGX94_03885.

Name of this pathway: Other types of O-glycan biosynthesis - Propionibacterium acidifaciens
KEGG pathway pacd00514
Class: Metabolism > Glycan biosynthesis and metabolism
